Organism: Dysgonomonas HDW5A, genome GCF_011299555.1 (Bacteroidota); 14 of 18 orthologous groups of one pathway present.

- Hxk, Hexokinase (COG5026; EC 2.7.1.1): G7050_RS04690 (WP_166111911.1, 405 aa)
- Pgi, Glucose-6-phosphate isomerase (COG0166; EC 5.3.1.9): G7050_RS02920 (WP_166110960.1, 448 aa)
- OxdD, Oxalate decarboxylase/archaeal phosphoglucose isomerase (COG2140; EC 5.3.1.9): G7050_RS01185 (WP_166110009.1, 154 aa)
- PfkA, 6-phosphofructokinase, ATP- or PPi-dependent (COG0205; EC 2.7.1.11;EC 2.7.1.90): G7050_RS13050 (WP_166116106.1, 326 aa), G7050_RS15990 (WP_166117266.1, 548 aa)
- RbsK, 6-phosphofructokinase, ribokinase family (COG0524; EC 2.7.1.11): G7050_RS02325 (WP_166110633.1, 345 aa), G7050_RS07410 (WP_166113393.1, 323 aa), G7050_RS11515 (WP_166115501.1, 305 aa), G7050_RS17245 (WP_166117504.1, 293 aa)
- Fba, Fructose bisphosphate aldolase, class II (COG0191; EC 4.1.2.13): G7050_RS13700 (WP_166116392.1, 331 aa)
- FbaB, Fructose bisphosphate aldolase, class IA (COG1830; EC 4.1.2.13): G7050_RS14720 (WP_166116777.1, 351 aa)
- TpiA, Triosephosphate isomerase (COG0149; EC 5.3.1.1): G7050_RS06340 (WP_166112772.1, 251 aa)
- GapA, Glyceraldehyde-3-phosphate dehydrogenase (COG0057; EC 1.2.1.12): G7050_RS00890 (WP_166109837.1, 334 aa), G7050_RS10840 (WP_166115156.1, 336 aa)
- Pgk, 3-phosphoglycerate kinase (COG0126; EC 2.7.2.3): G7050_RS02210 (WP_166110571.1, 420 aa)
- GpmA, Phosphoglycerate mutase, BPG-dependent (COG0588; EC 5.4.2.11): G7050_RS09280 (WP_166114354.1, 248 aa)
- ApgM, Phosphoglycerate mutase, BPG-independent, archaeal type (COG3635; EC 5.4.2.12): G7050_RS05815 (WP_166112513.1, 402 aa)
- Eno, Enolase (COG0148; EC 4.2.1.11): G7050_RS03735 (WP_166111381.1, 431 aa)
- PykF, Pyruvate kinase (COG0469; EC 2.7.1.40): G7050_RS05745 (WP_166112472.1, 487 aa)
Not found in this genome: Glk (COG0837), Pfk2 (COG4809), Fba1 (COG3588), GpmI (COG0696)

Pathway or system: Glycolysis.
